MapMan bin: Redox homeostasis > glutathione-based redox regulation > glutathione biosynthesis > glutathione synthetase (GS)
Species: Erigeron canadensis
Database: MapMan bin assignment (PLAZA 5.0)
Identifier: 10.3.1.2
Parent bin: Redox homeostasis > glutathione-based redox regulation > glutathione biosynthesis

Genes assigned to this bin (2):
- ECA238G2357
- ECA238G1346
